Pathway: beta-Alanine metabolism - Brachybacterium huguangmaarense
KEGG pathway bhq00410
Organism: Brachybacterium huguangmaarense (Prokaryotes > Bacteria > Actinomycetota > Brachybacterium)
The steps and any description are KEGG's general ones. This genome's genes are matched to them by orthology.
Class: Metabolism > Metabolism of other amino acids

## Reactions
  Propanoyl-CoA <=> Propenoyl-CoA. Propanoyl-CoA + Oxygen <=> Propenoyl-CoA + Hydrogen peroxide (R12356, EC 1.3.3.6). Catalysed by acyl-CoA oxidase: BRM3_00550.
  3-Oxopropanoate => Acetyl-CoA. 3-Oxopropanoate + CoA + NAD+ <=> Acetyl-CoA + CO2 + NADH + H+ (R00705, EC 1.2.1.18, 1.2.1.27). Catalysed by malonate-semialdehyde dehydrogenase (acetylating) / methylmalonate-semialdehyde dehydrogenase: BRM3_03660.
  3-Oxopropanoate => Acetyl-CoA. 3-Oxopropanoate + CoA + NADP+ <=> Acetyl-CoA + CO2 + NADPH + H+ (R00706, EC 1.2.1.18). Catalysed by malonate-semialdehyde dehydrogenase (acetylating) / methylmalonate-semialdehyde dehydrogenase: BRM3_03660.
  beta-Alanine => Pantothenate. ATP + (R)-Pantoate + beta-Alanine <=> AMP + Diphosphate + Pantothenate (R02473, EC 6.3.2.1). Catalysed by pantoate--beta-alanine ligase: panC (BRM3_13845).
  L-Aspartate => beta-Alanine. L-Aspartate <=> beta-Alanine + CO2 (R00489, EC 4.1.1.11, 4.1.1.15). Catalysed by aspartate 1-decarboxylase: BRM3_14000; glutamate decarboxylase: BRM3_11515.
  3-Aminopropanal => beta-Alanine. 3-Aminopropanal + NAD+ + H2O <=> beta-Alanine + NADH + H+ (R00904, EC 1.2.1.3). Catalysed by aldehyde dehydrogenase (NAD+): BRM3_03150.
  4-Aminobutyraldehyde => 4-Aminobutanoate. 4-Aminobutyraldehyde + NAD+ + H2O <=> 4-Aminobutanoate + NADH + H+ (R02549, EC 1.2.1.3). Catalysed by aldehyde dehydrogenase (NAD+): BRM3_03150.
